# Protein homeostasis > proteolysis > metallopeptidase activities > carboxypeptidase activities > M14-class carboxypeptidase

Organism: Tripterygium wilfordii
Source: MapMan bin assignment (PLAZA 5.0)

Genes assigned to this bin (1):
- TWI56G0714

Identifier: 19.4.5.7.1
Parent bin: Protein homeostasis > proteolysis > metallopeptidase activities > carboxypeptidase activities
